Pathway: Glycine, serine and threonine metabolism - Blautia liquoris
KEGG pathway bliq00260
Organism: Blautia liquoris (Prokaryotes > Bacteria > Clostridia > Blautia)
Derived from the reference map by orthology, which does not show that the pathway is active here.
Only part of this genome's gene assignments is listed here.
Class: Metabolism > Amino acid metabolism

Glycine cleavage system (module M00621, complete in this genome)
1) Glycine + Lipoylprotein <=> [Protein]-S8-aminomethyldihydrolipoyllysine + CO2 (R03425, EC 1.4.4.2). Catalysed by glycine cleavage system P protein (glycine dehydrogenase) subunit 1: gcvPA (INP51_10255); glycine cleavage system P protein (glycine dehydrogenase) subunit 2: gcvPB (INP51_10250).
2) [Protein]-S8-aminomethyldihydrolipoyllysine + Tetrahydrofolate <=> Dihydrolipoylprotein + 5,10-Methylenetetrahydrofolate + Ammonia (R04125, EC 2.1.2.10). Catalysed by glycine cleavage system T protein (aminomethyltransferase): gcvT (INP51_10265).
3) Dihydrolipoylprotein => Lipoylprotein. Dihydrolipoylprotein + NAD+ <=> Lipoylprotein + NADH + H+ (R03815, EC 1.8.1.4). Catalysed by dihydrolipoyl dehydrogenase: lpdA (INP51_10240).
4) From the substrate of step 2: Glycine + Tetrahydrofolate => Ammonia + 5,10-Methylenetetrahydrofolate. Glycine + Tetrahydrofolate + NAD+ <=> 5,10-Methylenetetrahydrofolate + Ammonia + CO2 + NADH + H+ (R01221, EC 1.4.1.27). Catalysed by glycine cleavage system P protein (glycine dehydrogenase) subunit 1: gcvPA; glycine cleavage system P protein (glycine dehydrogenase) subunit 2: gcvPB; dihydrolipoyl dehydrogenase: lpdA; glycine cleavage system T protein (aminomethyltransferase): gcvT; glycine cleavage system H protein: gcvH (INP51_10260).

Threonine biosynthesis, aspartate => homoserine => threonine (module M00018, partly present)
1) L-Aspartate => 4-Phospho-L-aspartate. ATP + L-Aspartate <=> ADP + 4-Phospho-L-aspartate (R00480, EC 2.7.2.4). Catalysed by aspartate kinase: INP51_09295.
2) 4-Phospho-L-aspartate => L-Aspartate 4-semialdehyde. L-Aspartate 4-semialdehyde + Orthophosphate + NADP+ <=> 4-Phospho-L-aspartate + NADPH + H+ (R02291, EC 1.2.1.11). Catalysed by aspartate-semialdehyde dehydrogenase: asd (INP51_07955).
3) L-Aspartate 4-semialdehyde <=> L-Homoserine. L-Homoserine + NAD+ <=> L-Aspartate 4-semialdehyde + NADH + H+ (R01773, EC 1.1.1.3). Catalysed by homoserine dehydrogenase: INP51_01460. Alternatively: L-Homoserine + NADP+ <=> L-Aspartate 4-semialdehyde + NADPH + H+ (R01775, EC 1.1.1.3). Catalysed by homoserine dehydrogenase: INP51_01460.
4) L-Homoserine => O-Phospho-L-homoserine. Reaction R01771.
5) O-Phospho-L-homoserine => L-Threonine. Reaction R01466.

Serine biosynthesis, glycerate-3P => serine (module M00020, partly present)
1) 3-Phospho-D-glycerate <=> 3-Phosphonooxypyruvate. 3-Phospho-D-glycerate + NAD+ <=> 3-Phosphonooxypyruvate + NADH + H+ (R01513, EC 1.1.1.95). Catalysed by D-3-phosphoglycerate dehydrogenase / 2-oxoglutarate reductase: INP51_09770.
2) 3-Phosphonooxypyruvate <=> O-Phospho-L-serine. O-Phospho-L-serine + 2-Oxoglutarate <=> 3-Phosphonooxypyruvate + L-Glutamate (R04173, EC 2.6.1.52). Catalysed by phosphoserine aminotransferase: serC (INP51_09775).
3) O-Phospho-L-serine => L-Serine. Reaction R00582.

Further reactions
* L-Serine => Pyruvate. L-Serine <=> Pyruvate + Ammonia (R00220, EC 4.3.1.17, 4.3.1.19). Catalysed by L-serine dehydratase: sdaAA (INP51_10480), sdaAB (INP51_10485); threonine dehydratase: ilvA (INP51_06190).
* Betaine => N,N-Dimethylglycine. Betaine + Co(I) corrinoid protein <=> N,N-Dimethylglycine + Methyl-Co(III) corrinoid protein (R12787, EC 2.1.1.376). Catalysed by glycine betaine---corrinoid protein Co-methyltransferase: INP51_05155, INP51_14665.
* Glycine <=> L-2-Amino-3-oxobutanoic acid. Acetyl-CoA + Glycine <=> CoA + L-2-Amino-3-oxobutanoic acid (R00371, EC 2.3.1.29). Catalysed by glycine C-acetyltransferase: INP51_01395.
* L-Threonine => 2-Oxobutanoate. L-Threonine <=> 2-Oxobutanoate + Ammonia (R00996, EC 4.3.1.19). Catalysed by threonine dehydratase: ilvA.
* L-Threonine => L-2-Amino-3-oxobutanoic acid. L-Threonine + NAD+ <=> L-2-Amino-3-oxobutanoic acid + NADH + H+ (R01465, EC 1.1.1.103). Catalysed by threonine 3-dehydrogenase: tdh (INP51_01390).
* L-Serine => L-Tryptophan. L-Serine + Indoleglycerol phosphate <=> L-Tryptophan + D-Glyceraldehyde 3-phosphate + H2O (R02722, EC 4.2.1.20). Catalysed by tryptophan synthase beta chain: trpB (INP51_05305).
* D-Glycerate <=> Hydroxypyruvate. D-Glycerate + NAD+ <=> Hydroxypyruvate + NADH + H+ (R01388, EC 1.1.1.29). Catalysed by glycerate dehydrogenase: INP51_10425.
* 2-Phospho-D-glycerate <=> 3-Phospho-D-glycerate (R01518, EC 5.4.2.11, 5.4.2.12). Catalysed by 2,3-bisphosphoglycerate-dependent phosphoglycerate mutase: gpmA (INP51_14635); 2,3-bisphosphoglycerate-independent phosphoglycerate mutase: INP51_01465.

Modules complete in this genome
* Glycine cleavage system (M00621)
